A KEGG organism pathway
Organism: Armigeres subalbatus (Eukaryotes > Animals > Insects > Diptera)
Genes are placed on KEGG's reference pathway by orthology. The organism may not use every step.

Reactions:
* L-Tyrosine => L-Tyrosyl-tRNA(Tyr). ATP + L-Tyrosine + tRNA(Tyr) <=> AMP + Diphosphate + L-Tyrosyl-tRNA(Tyr) (R02918, EC 6.1.1.1). Catalysed by tyrosyl-tRNA synthetase: 134204683, TyrRS-m (134213788), 134225379.
* L-Alanine => L-Alanyl-tRNA. ATP + L-Alanine + tRNA(Ala) <=> AMP + Diphosphate + L-Alanyl-tRNA (R03038, EC 6.1.1.7). Catalysed by alanyl-tRNA synthetase: AlaRS (134213338), AlaRS-m (134214755).
* L-Arginine => L-Arginyl-tRNA(Arg). ATP + L-Arginine + tRNA(Arg) <=> AMP + Diphosphate + L-Arginyl-tRNA(Arg) (R03646, EC 6.1.1.19). Catalysed by arginyl-tRNA synthetase: ArgRS (134219325), ArgRS-m (134227020).
* L-Asparagine => L-Asparaginyl-tRNA(Asn). ATP + L-Asparagine + tRNA(Asn) <=> AMP + Diphosphate + L-Asparaginyl-tRNA(Asn) (R03648, EC 6.1.1.22). Catalysed by asparaginyl-tRNA synthetase: 134207256, AsnRS-m (134226745), 134228016.
* L-Asparaginyl-tRNA(Asn) => L-Aspartyl-tRNA(Asn). L-Asparaginyl-tRNA(Asn) + L-Glutamate + Orthophosphate + ADP <=> L-Aspartyl-tRNA(Asn) + L-Glutamine + ATP + H2O (R04212, EC 6.3.5.6). Catalysed by aspartyl-tRNA(Asn)/glutamyl-tRNA(Gln) amidotransferase subunit A: GatA (134214115); aspartyl-tRNA(Asn)/glutamyl-tRNA(Gln) amidotransferase subunit B: GatB (134228281); aspartyl-tRNA(Asn)/glutamyl-tRNA(Gln) amidotransferase subunit C: 134202588, 134207470.
* L-Cysteine => L-Cysteinyl-tRNA(Cys). ATP + L-Cysteine + tRNA(Cys) <=> AMP + Diphosphate + L-Cysteinyl-tRNA(Cys) (R03650, EC 6.1.1.16). Catalysed by cysteinyl-tRNA synthetase: CysRS-m (134225648), CysRS (134226570).
* L-Glutamine => Glutaminyl-tRNA. ATP + L-Glutamine + tRNA(Gln) <=> AMP + Diphosphate + Glutaminyl-tRNA (R03652, EC 6.1.1.18). Catalysed by glutaminyl-tRNA synthetase: GlnRS (134227018).
* Glutaminyl-tRNA => L-Glutamyl-tRNA(Gln). Glutaminyl-tRNA + L-Glutamate + Orthophosphate + ADP <=> L-Glutamyl-tRNA(Gln) + L-Glutamine + ATP + H2O (R03905, EC 6.3.5.7). Catalysed by aspartyl-tRNA(Asn)/glutamyl-tRNA(Gln) amidotransferase subunit A: GatA; aspartyl-tRNA(Asn)/glutamyl-tRNA(Gln) amidotransferase subunit B: GatB; aspartyl-tRNA(Asn)/glutamyl-tRNA(Gln) amidotransferase subunit C: 134202588, 134207470.
* Glycine => Glycyl-tRNA(Gly). ATP + Glycine + tRNA(Gly) <=> AMP + Diphosphate + Glycyl-tRNA(Gly) (R03654, EC 6.1.1.14). Catalysed by glycyl-tRNA synthetase: GlyRS (134213566).
* L-Histidine => L-Histidyl-tRNA(His). ATP + L-Histidine + tRNA(His) <=> AMP + Diphosphate + L-Histidyl-tRNA(His) (R03655, EC 6.1.1.21). Catalysed by histidyl-tRNA synthetase: HisRS (134206986).
* L-Isoleucine => L-Isoleucyl-tRNA(Ile). ATP + L-Isoleucine + tRNA(Ile) <=> AMP + Diphosphate + L-Isoleucyl-tRNA(Ile) (R03656, EC 6.1.1.5). Catalysed by isoleucyl-tRNA synthetase: 134203579, IleRS-m (134224926), 134225547.
* L-Leucine => L-Leucyl-tRNA. ATP + L-Leucine + tRNA(Leu) <=> AMP + Diphosphate + L-Leucyl-tRNA (R03657, EC 6.1.1.4). Catalysed by leucyl-tRNA synthetase: LeuRS (134213366), LeuRS-m (134228120).
* L-Lysine => L-Lysyl-tRNA. ATP + L-Lysine + tRNA(Lys) <=> AMP + Diphosphate + L-Lysyl-tRNA (R03658, EC 6.1.1.6). Catalysed by lysyl-tRNA synthetase, class II: 134207604.
* L-Methionine => L-Methionyl-tRNA. ATP + L-Methionine + tRNA(Met) <=> AMP + Diphosphate + L-Methionyl-tRNA (R03659, EC 6.1.1.10). Catalysed by methionyl-tRNA synthetase: MetRS-m (134208296), MetRS (134213663).
* L-Methionyl-tRNA + 10-Formyltetrahydrofolate <=> Tetrahydrofolate + N-Formylmethionyl-tRNA (R03940, EC 2.1.2.9). Catalysed by methionyl-tRNA formyltransferase: 134218079.
* L-Phenylalanine => L-Phenylalanyl-tRNA(Phe). ATP + L-Phenylalanine + tRNA(Phe) <=> AMP + Diphosphate + L-Phenylalanyl-tRNA(Phe) (R03660, EC 6.1.1.20). Catalysed by phenylalanyl-tRNA synthetase alpha chain: alpha-PheRS (134208325), PheRS-m (134227585); phenylalanyl-tRNA synthetase beta chain: 134203784, 134208062.
* L-Proline => L-Prolyl-tRNA(Pro). ATP + L-Proline + tRNA(Pro) <=> AMP + Diphosphate + L-Prolyl-tRNA(Pro) (R03661, EC 6.1.1.15). Catalysed by prolyl-tRNA synthetase: ProRS-m (134225537); bifunctional glutamyl/prolyl-tRNA synthetase: GluProRS (134204876).
* L-Serine => L-Seryl-tRNA(Ser). ATP + L-Serine + tRNA(Ser) <=> AMP + Diphosphate + L-Seryl-tRNA(Ser) (R03662, EC 6.1.1.11). Catalysed by seryl-tRNA synthetase: 134205619, SerRS (134213617), Slimp (134221955).
* L-Threonine => L-Threonyl-tRNA(Thr). ATP + L-Threonine + tRNA(Thr) <=> AMP + Diphosphate + L-Threonyl-tRNA(Thr) (R03663, EC 6.1.1.3). Catalysed by threonyl-tRNA synthetase: ThrRS (134213349).
* L-Tryptophan => L-Tryptophanyl-tRNA(Trp). ATP + L-Tryptophan + tRNA(Trp) <=> AMP + Diphosphate + L-Tryptophanyl-tRNA(Trp) (R03664, EC 6.1.1.2). Catalysed by tryptophanyl-tRNA synthetase: TrpRS (134205320), TrpRS-m (134224746).
* L-Valine => L-Valyl-tRNA(Val). ATP + L-Valine + tRNA(Val) <=> AMP + Diphosphate + L-Valyl-tRNA(Val) (R03665, EC 6.1.1.9). Catalysed by valyl-tRNA synthetase: ValRS-m (134210716), ValRS (134226598).
* L-Aspartate => L-Aspartyl-tRNA(Asp). tRNA(Asp) + L-Aspartate + ATP <=> L-Aspartyl-tRNA(Asp) + Diphosphate + AMP (R05577, EC 6.1.1.12). Catalysed by aspartyl-tRNA synthetase: AspRS-m (134217595); aspartyl-tRNA synthetase: AspRS (134210144).
* L-Glutamate => L-Glutamyl-tRNA(Glu). tRNA(Glu) + L-Glutamate + ATP <=> L-Glutamyl-tRNA(Glu) + Diphosphate + AMP (R05578, EC 6.1.1.17). Catalysed by glutamyl-tRNA synthetase: GluRS-m (134224877); bifunctional glutamyl/prolyl-tRNA synthetase: GluProRS.
* L-Serine => L-Seryl-tRNA(Sec). ATP + L-Serine + tRNA(Sec) <=> AMP + Diphosphate + L-Seryl-tRNA(Sec) (R08218, EC 6.1.1.11). Catalysed by seryl-tRNA synthetase: 134205619, SerRS, Slimp.
* L-Seryl-tRNA(Sec) => O-Phosphoseryl-tRNA(Sec). L-Seryl-tRNA(Sec) + ATP <=> O-Phosphoseryl-tRNA(Sec) + ADP (R08223, EC 2.7.1.164). Catalysed by O-phosphoseryl-tRNA(Sec) kinase: 134214584.
* O-Phosphoseryl-tRNA(Sec) => L-Selenocysteinyl-tRNA(Sec). O-Phosphoseryl-tRNA(Sec) + Selenophosphoric acid + H2O <=> L-Selenocysteinyl-tRNA(Sec) + 2 Orthophosphate (R08224, EC 2.9.1.2). Catalysed by O-phospho-L-seryl-tRNASec:L-selenocysteinyl-tRNA synthase: 134226246.

Name of this pathway: Aminoacyl-tRNA biosynthesis - Armigeres subalbatus
KEGG pathway asua00970
Class: Genetic Information Processing > Translation
